Pathway: Quorum sensing - Nocardioides dokdonensis
KEGG pathway ndk02024
Organism: Nocardioides dokdonensis (Prokaryotes > Bacteria > Actinomycetota > Nocardioides)
Projected from a reference pathway through KEGG orthologs, so not all of it need apply to this organism.
Class: Cellular Processes > Cellular community - prokaryotes

Quorum sensing (QS) is a regulatory system that allows bacteria to share information about cell density and adjust gene expression accordingly. All QS bacteria produce and release chemical signal molecules called autoinducers (AIs) that increase in concentration as a function of cell density. The most commonly studied AIs belong to one of the following three categories: acylated homoserine lactones, also referred to as AI-1, used by Gram-negative bacteria; peptide signals, used by Gram-positive bacteria; and AI-2, used by both Gram-negative and Gram-positive bacteria. QS can be divided into at least 4 steps: production of AIs by the bacterial cell; release of AIs, either actively or passively, into the surrounding environment; recognition of AIs by specific receptors; and leading to changes in gene regulation once they exceed a threshold concentration. The processes controlled by QS include virulence, competence, conjugation, antibiotic production, motility, sporulation, and biofilm formation.

## Genes
- trpG (I601_1069): Anthranilate synthase component 2 [K01658; EC 4.1.3.27]
- aroH_1 (I601_2697): Phospho-2-dehydro-3-deoxyheptonate aldolase [K01626; EC 2.5.1.54]
- phnA_1 (I601_1070): Anthranilate synthase component 1, pyocyanine specific [K13063; EC 2.6.1.86]
- potD_2 (I601_1810): Spermidine/putrescine-binding periplasmic protein precursor [K02055]
- potD_1 (I601_1598): Spermidine/putrescine-binding periplasmic protein precursor [K02055]
- I601_0915: hypothetical protein [K02055]
- phnV_1 (I601_0913): Putative 2-aminoethylphosphonate transport system permease protein PhnV [K02053]
- ydcV_2 (I601_1812): Inner membrane ABC transporter permease protein YdcV [K02053]
- ydcV_1 (I601_1600): Inner membrane ABC transporter permease protein YdcV [K02053]
- ynjC (I601_0914): Inner membrane ABC transporter permease protein YnjC [K02054]
- potB (I601_1811): Spermidine/putrescine transport system permease protein PotB [K02054]
- ydcU (I601_1599): Inner membrane ABC transporter permease protein YdcU [K02054]
- cysA_1 (I601_0912): Sulfate/thiosulfate import ATP-binding protein CysA [K02052]
- potA_1 (I601_1813): Spermidine/putrescine import ATP-binding protein PotA [K02052]
- I601_2119: hypothetical protein [K01999]
- I601_2219: hypothetical protein [K01999]
- braC_2 (I601_3671): Leucine-, isoleucine-, valine-, threonine-, and alanine-binding protein precursor [K01999]
- braC_1 (I601_0437): Leucine-, isoleucine-, valine-, threonine-, and alanine-binding protein precursor [K01999]
- I601_3913: Receptor family ligand binding region [K01999]
- livH_3 (I601_1191): High-affinity branched-chain amino acid transport system permease protein LivH [K01997]
- livH_1 (I601_0435): High-affinity branched-chain amino acid transport system permease protein LivH [K01997]
- livH_5 (I601_2120): High-affinity branched-chain amino acid transport system permease protein LivH [K01997]
- livH_7 (I601_2222): High-affinity branched-chain amino acid transport system permease protein LivH [K01997]
- livH_4 (I601_1862): High-affinity branched-chain amino acid transport system permease protein LivH [K01997]
- livH_9 (I601_3912): High-affinity branched-chain amino acid transport system permease protein LivH [K01997]
- livH_8 (I601_3675): High-affinity branched-chain amino acid transport system permease protein LivH [K01997]
- I601_1189: leucine/isoleucine/valine transporter permease subunit [K01998]
- livH_2 (I601_0436): High-affinity branched-chain amino acid transport system permease protein LivH [K01998]
- livH_6 (I601_2121): High-affinity branched-chain amino acid transport system permease protein LivH [K01998]
- I601_2223: leucine/isoleucine/valine transporter permease subunit [K01998]
- I601_3911: leucine/isoleucine/valine transporter permease subunit [K01998]
- I601_3674: leucine/isoleucine/valine transporter permease subunit [K01998]
- lptB_2 (I601_1863): Lipopolysaccharide export system ATP-binding protein LptB [K01995]
- glnQ_2 (I601_1192): Glutamine transport ATP-binding protein GlnQ [K01995]
- lptB_1 (I601_0433): Lipopolysaccharide export system ATP-binding protein LptB [K01995]
- lptB_3 (I601_2122): Lipopolysaccharide export system ATP-binding protein LptB [K01995]
- lptB_4 (I601_2220): Lipopolysaccharide export system ATP-binding protein LptB [K01995]
- lptB_5 (I601_3910): Lipopolysaccharide export system ATP-binding protein LptB [K01995]
- livF_7 (I601_3673): High-affinity branched-chain amino acid transport ATP-binding protein LivF [K01995]
- livF_3 (I601_1864): High-affinity branched-chain amino acid transport ATP-binding protein LivF [K01996]
- livF_6 (I601_3672): High-affinity branched-chain amino acid transport ATP-binding protein LivF [K01996]
- livF_2 (I601_1190): High-affinity branched-chain amino acid transport ATP-binding protein LivF [K01996]
- livF_1 (I601_0434): High-affinity branched-chain amino acid transport ATP-binding protein LivF [K01996]
- livF_4 (I601_2123): High-affinity branched-chain amino acid transport ATP-binding protein LivF [K01996]
- livF_5 (I601_2221): High-affinity branched-chain amino acid transport ATP-binding protein LivF [K01996]
- livF_8 (I601_3909): High-affinity branched-chain amino acid transport ATP-binding protein LivF [K01996]
- I601_2627: Transglutaminase-activating metalloprotease precursor [K20273]
- lcfB_3 (I601_0903): Long-chain-fatty-acid--CoA ligase [K01897; EC 6.2.1.3]
- I601_2677: Long-chain-fatty-acid--CoA ligase FadD15 [K01897; EC 6.2.1.3]
- I601_3810: Long-chain-fatty-acid--CoA ligase FadD15 [K01897; EC 6.2.1.3]
- lcfB_2 (I601_0815): Long-chain-fatty-acid--CoA ligase [K01897; EC 6.2.1.3]
- yhfT (I601_3650): putative acyl--CoA ligase YhfT [K01897; EC 6.2.1.3]
- crp_2 (I601_4009): cAMP receptor protein [K10914]
- crp_1 (I601_1547): cAMP receptor protein [K10914]
- I601_1382: Cyclic nucleotide-gated potassium channel [K10914]
- ribD_2 (I601_3036): Riboflavin biosynthesis protein RibD [K11752; EC 3.5.4.26, 1.1.1.193]
- nikA_1 (I601_1182): Nickel-binding periplasmic protein precursor [K02035]
- ddpA (I601_2981): putative D,D-dipeptide-binding periplasmic protein DdpA precursor [K02035]
- gsiB_1 (I601_2164): Glutathione-binding protein GsiB precursor [K02035]
- hbpA_1 (I601_0561): Heme-binding protein A precursor [K02035]
- dppA (I601_0588): Periplasmic dipeptide transport protein precursor [K02035]
- nikA_2 (I601_1426): Nickel-binding periplasmic protein precursor [K02035]
- hbpA_2 (I601_0645): Heme-binding protein A precursor [K02035]
- oppA (I601_3327): Oligopeptide-binding protein OppA precursor [K02035]
- dppB_1 (I601_1179): Dipeptide transport system permease protein DppB [K02033]
- dppB_3 (I601_2982): Dipeptide transport system permease protein DppB [K02033]
- nikB (I601_0567): Nickel transport system permease protein NikB [K02033]
- gsiC (I601_1427): Glutathione transport system permease protein GsiC [K02033]
- dppB_4 (I601_3326): Dipeptide transport system permease protein DppB [K02033]
- dppB_2 (I601_2855): Dipeptide transport system permease protein DppB [K02033]
- gsiD_4 (I601_2856): Glutathione transport system permease protein GsiD [K02034]
- gsiD_1 (I601_0566): Glutathione transport system permease protein GsiD [K02034]
- gsiD_3 (I601_1428): Glutathione transport system permease protein GsiD [K02034]
- gsiD_5 (I601_3325): Glutathione transport system permease protein GsiD [K02034]
- gsiD_2 (I601_1181): Glutathione transport system permease protein GsiD [K02034]
- oppC (I601_2980): Oligopeptide transport system permease protein OppC [K02034]
- gsiA_1 (I601_1180): Glutathione import ATP-binding protein GsiA [K02031]
- oppD_3 (I601_2857): Oligopeptide transport ATP-binding protein OppD [K02031]
- oppD_4 (I601_2983): Oligopeptide transport ATP-binding protein OppD [K02031]
- oppD_1 (I601_0565): Oligopeptide transport ATP-binding protein OppD [K02031]
- oppD_2 (I601_1429): Oligopeptide transport ATP-binding protein OppD [K02031]
- oppF_1 (I601_0564): Oligopeptide transport ATP-binding protein OppF [K02032]
- oppF_4 (I601_2984): Oligopeptide transport ATP-binding protein OppF [K02032]
- yidC (I601_1269): Membrane protein insertase YidC [K03217]
- I601_3448: Thermophilic serine proteinase precursor [K14645; EC 3.4.21.-]
- I601_3378: bifunctional preprotein translocase subunit SecD/SecF [K12257]
- I601_0741: preprotein translocase subunit SecE [K03073]
- I601_3430: preprotein translocase subunit SecG [K03075]
- I601_0454: preprotein translocase subunit SecY [K03076]
- I601_2971: preprotein translocase subunit YajC [K03210]
- I601_0133: preprotein translocase subunit SecA [K03070; EC 7.4.2.8]
- ftsY (I601_2521): Signal recognition particle receptor FtsY [K03110]
- ffh (I601_2525): Signal recognition particle protein [K03106; EC 3.6.5.4]
